Organism: Glonium stellatum. Proteins placed by automatic annotation (unreviewed entries).

Sub-pathway: L-valine from pyruvate
Step 1 of 4: acetolactate synthase (EC 2.2.1.6). Genes: AOQ84DRAFT_284520 (A0A8E2JXF9)
  2 pyruvate + H(+) = (2S)-2-acetolactate + CO2 [RHEA:25249]
Step 2 of 4: ketol-acid reductoisomerase (NADP(+)) (EC 1.1.1.86); ketol-acid reductoisomerase [NAD(P)(+)] (EC 1.1.1.383). Genes: AOQ84DRAFT_7637 (A0A8E2FDL6)
  (2R)-2,3-dihydroxy-3-methylbutanoate + NADP(+) = (2S)-2-acetolactate + NADPH + H(+) [RHEA:22068]
  (2R,3R)-2,3-dihydroxy-3-methylpentanoate + NADP(+) = (S)-2-ethyl-2-hydroxy-3-oxobutanoate + NADPH + H(+) [RHEA:13493]
Step 3 of 4: dihydroxy-acid dehydratase (EC 4.2.1.9). Genes: AOQ84DRAFT_385177 (A0A8E2FAV0)
  (2R)-2,3-dihydroxy-3-methylbutanoate = 3-methyl-2-oxobutanoate + H2O [RHEA:24809]
  (2R,3R)-2,3-dihydroxy-3-methylpentanoate = (S)-3-methyl-2-oxopentanoate + H2O [RHEA:27694]
Step 3 of 4: dihydroxy-acid dehydratase (EC 4.2.1.9). Genes: AOQ84DRAFT_384445 (A0A8E2FEC8)
  (2R,3R)-2,3-dihydroxy-3-methylpentanoate = (S)-3-methyl-2-oxopentanoate + H2O [RHEA:27694]
  (2R)-2,3-dihydroxy-3-methylbutanoate = 3-methyl-2-oxobutanoate + H2O [RHEA:24809]

Not placed at a step:
Other members. Genes: AOQ84DRAFT_283411 (A0A8E2JXM0)

Pathway: L-valine biosynthesis (amino-acid biosynthesis) in Glonium stellatum.
